Folate biosynthesis in Lactobacillus kitasatonis
Subsystem of Lactobacillus_kitasatonis_MAG_01_testmultiplegenomes (TheMEMOLab/SalmonMicrobialGenomeAtlas_SMGA), a genome-scale metabolic model of Lactobacillus kitasatonis. It holds 3 reactions and 5 genes.
The model file names no subsystems; reactions are grouped by the subsystem or pathway that their identifiers have in BiGG, VMH, KEGG or MetaCyc, so a group may be only a fragment of its pathway.

- ATP + L-Glutamate + Dihydropteroate -> H+ + ADP + Phosphate + 7,8-Dihydrofolate in the cytosol. 7 8 dihydropteroate L glutamate ligase ADP forming (EC 6.3.2.12, 6.3.2.17), encoded by (Lactobacillus_kitasatonis_MAG_01__testmultiplegenomes.RAST.CDS.1371 or Lactobacillus_kitasatonis_MAG_01__testmultiplegenomes.RAST.CDS.183) and (Lactobacillus_kitasatonis_MAG_01__testmultiplegenomes.RAST.CDS.1371 or Lactobacillus_kitasatonis_MAG_01__testmultiplegenomes.RAST.CDS.183).
- 2,5-Diaminopyrimidine nucleoside triphosphate <-> 2,5-Diamino-6-(5-triphosphoryl-3,4-trihydroxy-2-oxopentyl)- amino-4-oxopyrimidine in the cytosol. 2 5 Diaminopyrimidine nucleoside triphosphate mutase (EC 3.5.4.16), encoded by Lactobacillus_kitasatonis_MAG_01__testmultiplegenomes.RAST.CDS.1162 or Lactobacillus_kitasatonis_MAG_01__testmultiplegenomes.RAST.CDS.1715.
- 2,5-Diamino-6-(5-triphosphoryl-3,4-trihydroxy-2-oxopentyl)- amino-4-oxopyrimidine -> H2O + 2-Amino-4-hydroxy-6-(erythro-1,2,3-trihydroxypropyl)dihydropteridine triphosphate in the cytosol. 2 Amino 4 hydroxy 6 erythro 1 2 3 trihydroxypropyl dihydropteridine triphosphate hydrolase (EC 3.5.4.16), encoded by Lactobacillus_kitasatonis_MAG_01__testmultiplegenomes.RAST.CDS.1299.

Genes: Lactobacillus_kitasatonis_MAG_01__testmultiplegenomes.RAST.CDS.1371, Lactobacillus_kitasatonis_MAG_01__testmultiplegenomes.RAST.CDS.183, Lactobacillus_kitasatonis_MAG_01__testmultiplegenomes.RAST.CDS.1299, Lactobacillus_kitasatonis_MAG_01__testmultiplegenomes.RAST.CDS.1162, Lactobacillus_kitasatonis_MAG_01__testmultiplegenomes.RAST.CDS.1715